MapMan bin: 24 > 2 > 13 > 16
Species: Solanum tuberosum
Database: MapMan bin assignment (Mercator4 v7, UniTato)
Identifier: 24.2.13.16
Parent bin: Solute transport > carrier-mediated transport > MTCC-type transporter activities

Genes assigned to this bin (1):
- Soltu.DM.06G032590
